Bacterial secretion system - Candidatus Purcelliella pentastirinorum
KEGG pathway ppet03070
Organism: Candidatus Purcelliella pentastirinorum (Prokaryotes > Bacteria > Enterobacteria > Purcelliella)
The steps and any description are KEGG's general ones. This genome's genes are matched to them by orthology.
Class: Environmental Information Processing > Membrane transport

Genes
- C9I82_343: Preprotein translocase subunit SecE [K03073]
- C9I82_448: Protein-export membrane protein SecG [K03075]
- C9I82_197: Preprotein translocase secY subunit [K03076]
- C9I82_454: Sec translocon accessory complex subunit YajC [K03210]
- C9I82_162: Inner membrane protein translocase component YidC, long form [K03217]
- C9I82_101: Protein export cytoplasm protein SecA ATPase RNA helicase [K03070; EC 7.4.2.8]
- C9I82_363: Twin-arginine translocation protein TatC [K03118]
